A KEGG organism pathway
Organism: Microlunatus elymi (Prokaryotes > Bacteria > Actinomycetota > Microlunatus)
Genes are placed on KEGG's reference pathway by orthology. The organism may not use every step.
Only part of this genome's gene assignments is listed here.

[Genes]
metH (FOE78_13375): 5-methyltetrahydrofolate--homocysteine methyltransferase [K00548; EC 2.1.1.13]
FOE78_07715: thymidylate synthase [K00560; EC 2.1.1.45]
FOE78_21730: glycine hydroxymethyltransferase [K00600; EC 2.1.2.1]

The pathway described above: Folate transport and metabolism - Microlunatus elymi
KEGG pathway mik04981
Class: Organismal Systems > Digestive system
